Biosynthesis of vancomycin group antibiotics - Hydrogenophaga sp. SNF1
KEGG pathway hydr01055
Organism: Hydrogenophaga sp. SNF1 (Prokaryotes > Bacteria > Betaproteobacteria > Hydrogenophaga)
Derived from the reference map by orthology, which does not show that the pathway is active here.
Class: Metabolism > Metabolism of terpenoids and polyketides

[Reactions]
* dTDP-glucose => dTDP-4-oxo-6-deoxy-D-glucose. dTDP-glucose <=> dTDP-4-oxo-6-deoxy-D-glucose + H2O (R06513, EC 4.2.1.46). Catalysed by dTDP-glucose 4,6-dehydratase: rfbB (SOM08_01405).
* (S)-4-Hydroxymandelate => 4-Hydroxyphenylglyoxylate. (S)-4-Hydroxymandelate + Oxygen <=> 4-Hydroxyphenylglyoxylate + Hydrogen peroxide (R06633, EC 1.1.3.46). Catalysed by 4-hydroxymandelate oxidase: SOM08_02260.
